L-homocysteine biosynthesis in Ferrovibrio terrae

Class: Amino-acid biosynthesis. Proteins placed by automatic annotation (unreviewed entries).

Sub-pathway: L-homocysteine from S-adenosyl-L-homocysteine
Step 1 of 1: adenosylhomocysteinase (EC 3.13.2.1). Genes: ahcY (FNB15_02415, A0A516GXI8)
  S-adenosyl-L-homocysteine + H2O = L-homocysteine + adenosine [RHEA:21708]
